Organism: Salinimicrobium sediminis. Proteins placed by automatic annotation (unreviewed entries).

Sub-pathway: phenylpyruvate from prephenate
Step 1 of 1: prephenate dehydratase (EC 4.2.1.51). Genes: SAMN06296241_0305 (A0A285X339)
  prephenate + H(+) = 3-phenylpyruvate + CO2 + H2O [RHEA:21648]

Pathway: L-phenylalanine biosynthesis (amino-acid biosynthesis) in Salinimicrobium sediminis.
